Membrane Metabolism in Tropicimonas isoalkanivorans DSM 19548
Subsystem of EMBL GEMs Tropicimonas isoalkanivorans DSM 19548, a genome-scale metabolic model of Tropicimonas isoalkanivorans DSM 19548. It holds 9 reactions and 1 gene.
The model file names no subsystems; reactions are grouped by the subsystem or pathway that their identifiers have in BiGG, VMH, KEGG or MetaCyc, so a group may be only a fragment of its pathway.

- 3 H+ + (S)-Methylmalonyl-CoA + 2 Nicotinamide adenine dinucleotide phosphate - reduced + Arachidic acid → CO2 + Coenzyme A + H2O + 2 Nicotinamide adenine dinucleotide phosphate + Methyl behenic acid in the cytosol. FASm220, encoded by WP_093360682.1.
- 3 H+ + (S)-Methylmalonyl-CoA + 2 Nicotinamide adenine dinucleotide phosphate - reduced + Methyl behenic acid → CO2 + Coenzyme A + H2O + 2 Nicotinamide adenine dinucleotide phosphate + Dimethyl lignoceric acid in the cytosol. FASm240, encoded by WP_093360682.1.
- 3 H+ + (S)-Methylmalonyl-CoA + 2 Nicotinamide adenine dinucleotide phosphate - reduced + Dimethyl lignoceric acid → CO2 + Coenzyme A + H2O + 2 Nicotinamide adenine dinucleotide phosphate + Tri-methyl hexacosanoate in the cytosol. FASm260, encoded by WP_093360682.1.
- 3 H+ + (S)-Methylmalonyl-CoA + 2 Nicotinamide adenine dinucleotide phosphate - reduced + Tri-methyl hexacosanoate → CO2 + Coenzyme A + H2O + 2 Nicotinamide adenine dinucleotide phosphate + Tetra-methyl octacosanoate in the cytosol. FASm280, encoded by WP_093360682.1.
- 2 H+ + 2 Tetra-methyl octacosanoate + Phthiocerol A → 2 H2O + Phthiocerol dimycocerosate A (Mtb) in the cytosol. PDIMAS, no gene assigned.
- 14 H+ + 2 Malonyl-CoA + 2 (S)-Methylmalonyl-CoA + 10 Nicotinamide adenine dinucleotide phosphate - reduced + Eicosanoyl-ACP (n-C20:0) → 2 CO2 + 4 Coenzyme A + 5 H2O + 10 Nicotinamide adenine dinucleotide phosphate + Phthiocerol precursor bound ACP in the cytosol. PREPTHS, no gene assigned.
- H2O + Phthiocerol precursor bound ACP → Acyl carrier protein + H+ + Phthiocerol precursor in the cytosol. PREPHACPH, no gene assigned.
- H+ + Phthiocerol precursor → CO2 + Phthiodolone in the cytosol. PHTHDLS, no gene assigned.
- S-Adenosyl-L-methionine + Nicotinamide adenine dinucleotide phosphate - reduced + Phthiodolone → S-Adenosyl-L-homocysteine + Nicotinamide adenine dinucleotide phosphate + Phthiocerol A in the cytosol. PHTHS, no gene assigned.